Organism: Tarenaya hassleriana
Source: SpiderflowerCyc enzyme list, placed on PMN pathways by enzyme name (computationally predicted pathway/genome database)

Reactions in order:
1. dehydroascorbate + 2 glutathione => L-ascorbate + glutathione disulfide (EC 1.8.5.1)
   enzyme: dehydroascorbate reductase, encoded by LOC104811238, LOC104811553, LOC104815538, LOC104818039, LOC104824668, LOC104804440, LOC104827191, LOC104827305, LOC104805920
   follows step 4
2. 2 L-ascorbate + hydrogen peroxide + 2 H+ => 2 monodehydroascorbate radical + 2 H2O (EC 1.11.1.11)
   enzyme: L-ascorbate peroxidase, encoded by LOC104813110, LOC104813151, LOC104813669, LOC104815756, LOC104816316, LOC104800618, LOC104826354, LOC104803658, LOC104804273, LOC104804329
   follows step 3
3. H+ + 2 monodehydroascorbate radical + NADPH => 2 L-ascorbate + NADP+ + 2 H+ (EC 1.6.5)
   no enzyme is linked to this step in the database
4. 2 monodehydroascorbate radical => L-ascorbate + dehydroascorbate + 2 H+ (spontaneous)
   follows step 2

Genes (19): LOC104811238, LOC104811553, LOC104815538, LOC104818039, LOC104824668, LOC104804440, LOC104827191, LOC104827305, LOC104805920, LOC104813110, LOC104813151, LOC104813669, LOC104815756, LOC104816316, LOC104800618, LOC104826354, LOC104803658, LOC104804273, LOC104804329

The pathway described above is: ascorbate glutathione cycle

Identifier: PWY-2261
Synonyms: hydrogen peroxide detoxification
Pathway class: Reactive Oxygen Species Degradation
Evidence in the reference record: computational

Summary (from the reference record of this pathway):
Many metabolic processes, including respiration, photosynthetic electron transport and oxidation of glycolate in photorespiration, generate active oxygen species such as singleton oxygen and hydrogen peroxide. The toxic singleton oxygen and hydrogen peroxide can damage membrane lipids and certain enzymes and thus interrupt the cell function. The ascorbate-glutathione cycle scavenges hydrogen peroxide. In this cycle, ascorbate and glutathione are not consumed. They transfer reducing power from NADPH and reduce hydrogen peroxide to H2O. Hydrogen peroxide is reduced to H2O by ascorbate peroxidase using ascorbate, which generates monodehydroascorbate. Monodehydroascorbate is a radical. It can be reduced to ascorbate by monodehydroascorbate reductase. If not reduced rapidly, monodehydroascorbate is disproportionated into ascorbate and dehydroascorbate. Dehydroascorbate is reduced to ascorbate by dehydroascorbate reductase using reduced glutathione as the reducing agent. Oxidized glutathione is in-turn reduced by glutathione reductase using NADPH. The ascorbate-glutathione cycle presents in at least four different subcellular locations including the cytosol, chloroplast, mitochondrion and peroxisome. Studies of the Arabidopsis enzymes of the pathway show that the same set of enzymes, including ascorbate peroxidase, monodehydroascorbate reductase and glutathione reductase, are dual targeted to chloroplast and mitochondrion[PMID 12954611].
